Pyridoxal phosphate biosynthesis in Algicella marina 9Alg 56

Genome GCF_009931615.1 (Alphaproteobacteria); 5 of 8 orthologous groups present.

- PdxB, 4-phosphoerythronate dehydrogenase (COG1052; EC 1.1.1.290): GO499_RS00245 (WP_161860292.1, 321 aa), GO499_RS03580 (WP_161860901.1, 322 aa), GO499_RS03750 (WP_161860930.1, 323 aa), GO499_RS12290 (WP_161862456.1, 328 aa), GO499_RS19355 (WP_161863730.1, 318 aa)
- dxs, Deoxyxylulose-5-phosphate synthase (COG1154; EC 2.2.1.7): GO499_RS18085 (WP_161863499.1, 643 aa)
- pdxA, 4-hydroxy-L-threonine phosphate dehydrogenase PdxA (COG1995; EC 1.1.1.262): GO499_RS06745 (WP_161861487.1, 328 aa)
- pdxJ, Pyridoxine 5'-phosphate synthase PdxJ (COG0854; EC 2.6.99.2): GO499_RS18755 (WP_161863618.1, 260 aa)
- pdxH, Pyridoxine/pyridoxamine 5'-phosphate oxidase (COG0259; EC 1.4.3.5): GO499_RS07075 (WP_161861541.1, 202 aa)
Not found in this genome: pdxK (COG2240), SNZ1 (COG0214), SNZ2 (COG0311)
